Tetrahydrofolate interconversion in Clavibacter lycopersici

Class: One-carbon metabolism. Proteins placed by automatic annotation (unreviewed entries).

Member: glycine hydroxymethyltransferase (EC 2.1.2.1). Genes: glyA (DZG00_02195, A0A399TCW5)
  (6R)-5,10-methylene-5,6,7,8-tetrahydrofolate + glycine + H2O = (6S)-5,6,7,8-tetrahydrofolate + L-serine [RHEA:15481]
Member: methenyltetrahydrofolate cyclohydrolase (EC 3.5.4.9); methylenetetrahydrofolate dehydrogenase (NADP(+)) (EC 1.5.1.5). Genes: folD (DZG00_02200, A0A399TA09)
  (6R)-5,10-methenyltetrahydrofolate + H2O = (6R)-10-formyltetrahydrofolate + H(+) [RHEA:23700]
  (6R)-5,10-methylene-5,6,7,8-tetrahydrofolate + NADP(+) = (6R)-5,10-methenyltetrahydrofolate + NADPH [RHEA:22812]
